Protein degradation in Homo sapiens (part 2 of 2)
Subsystem of ecHepG2_batch (ecModels, ecHepG2), a genome-scale metabolic model of Homo sapiens. It holds 70 reactions and 12 genes.

37. (No2) (HMR_5285No2)
   6.0386e-06 prot_Q99538 [extracellular] + pmet_HMR_5285 [lysosome] → 142 ADP [lysosome] + 21 alanine [lysosome] + 20 arginine [lysosome] + 11 asparagine [lysosome] + 10 aspartate [lysosome] + 5 cysteine [lysosome] + 22 glutamate [lysosome] + 17 glutamine [lysosome] + 21 glycine [lysosome] + 6 histidine [lysosome] + 10 isoleucine [lysosome] + 31 leucine [lysosome] + 19 lysine [lysosome] + 12 methionine [lysosome] + 6 phenylalanine [lysosome] + 142 Pi [lysosome] + 12 proline [lysosome] + 20 serine [lysosome] + 12 threonine [lysosome] + 5 tryptophan [lysosome] + 4 tyrosine [lysosome] + 21 valine [lysosome]
   Genes: LGMN

38. (No3) (HMR_5285No3)
   0.00010979 prot_P09668 [extracellular] + pmet_HMR_5285 [lysosome] → 142 ADP [lysosome] + 21 alanine [lysosome] + 20 arginine [lysosome] + 11 asparagine [lysosome] + 10 aspartate [lysosome] + 5 cysteine [lysosome] + 22 glutamate [lysosome] + 17 glutamine [lysosome] + 21 glycine [lysosome] + 6 histidine [lysosome] + 10 isoleucine [lysosome] + 31 leucine [lysosome] + 19 lysine [lysosome] + 12 methionine [lysosome] + 6 phenylalanine [lysosome] + 142 Pi [lysosome] + 12 proline [lysosome] + 20 serine [lysosome] + 12 threonine [lysosome] + 5 tryptophan [lysosome] + 4 tyrosine [lysosome] + 21 valine [lysosome]
   Genes: CTSH

39. (No4) (HMR_5285No4)
   9.4805e-07 prot_P53634 [extracellular] + pmet_HMR_5285 [lysosome] → 142 ADP [lysosome] + 21 alanine [lysosome] + 20 arginine [lysosome] + 11 asparagine [lysosome] + 10 aspartate [lysosome] + 5 cysteine [lysosome] + 22 glutamate [lysosome] + 17 glutamine [lysosome] + 21 glycine [lysosome] + 6 histidine [lysosome] + 10 isoleucine [lysosome] + 31 leucine [lysosome] + 19 lysine [lysosome] + 12 methionine [lysosome] + 6 phenylalanine [lysosome] + 142 Pi [lysosome] + 12 proline [lysosome] + 20 serine [lysosome] + 12 threonine [lysosome] + 5 tryptophan [lysosome] + 4 tyrosine [lysosome] + 21 valine [lysosome]
   Genes: CTSC

40. (No5) (HMR_5285No5)
   8.8464e-06 prot_P07339 [extracellular] + pmet_HMR_5285 [lysosome] → 142 ADP [lysosome] + 21 alanine [lysosome] + 20 arginine [lysosome] + 11 asparagine [lysosome] + 10 aspartate [lysosome] + 5 cysteine [lysosome] + 22 glutamate [lysosome] + 17 glutamine [lysosome] + 21 glycine [lysosome] + 6 histidine [lysosome] + 10 isoleucine [lysosome] + 31 leucine [lysosome] + 19 lysine [lysosome] + 12 methionine [lysosome] + 6 phenylalanine [lysosome] + 142 Pi [lysosome] + 12 proline [lysosome] + 20 serine [lysosome] + 12 threonine [lysosome] + 5 tryptophan [lysosome] + 4 tyrosine [lysosome] + 21 valine [lysosome]
   Genes: CTSD

41. (No6) (HMR_5285No6)
   5.5556e-06 prot_P07711 [extracellular] + pmet_HMR_5285 [lysosome] → 142 ADP [lysosome] + 21 alanine [lysosome] + 20 arginine [lysosome] + 11 asparagine [lysosome] + 10 aspartate [lysosome] + 5 cysteine [lysosome] + 22 glutamate [lysosome] + 17 glutamine [lysosome] + 21 glycine [lysosome] + 6 histidine [lysosome] + 10 isoleucine [lysosome] + 31 leucine [lysosome] + 19 lysine [lysosome] + 12 methionine [lysosome] + 6 phenylalanine [lysosome] + 142 Pi [lysosome] + 12 proline [lysosome] + 20 serine [lysosome] + 12 threonine [lysosome] + 5 tryptophan [lysosome] + 4 tyrosine [lysosome] + 21 valine [lysosome]
   Genes: CTSL

42. (No7) (HMR_5285No7)
   1.7806e-06 prot_O60911 [extracellular] + pmet_HMR_5285 [lysosome] → 142 ADP [lysosome] + 21 alanine [lysosome] + 20 arginine [lysosome] + 11 asparagine [lysosome] + 10 aspartate [lysosome] + 5 cysteine [lysosome] + 22 glutamate [lysosome] + 17 glutamine [lysosome] + 21 glycine [lysosome] + 6 histidine [lysosome] + 10 isoleucine [lysosome] + 31 leucine [lysosome] + 19 lysine [lysosome] + 12 methionine [lysosome] + 6 phenylalanine [lysosome] + 142 Pi [lysosome] + 12 proline [lysosome] + 20 serine [lysosome] + 12 threonine [lysosome] + 5 tryptophan [lysosome] + 4 tyrosine [lysosome] + 21 valine [lysosome]
   Genes: CTSV

43. (No8) (HMR_5285No8)
   7.6313e-07 prot_P07858 [extracellular] + pmet_HMR_5285 [lysosome] → 142 ADP [lysosome] + 21 alanine [lysosome] + 20 arginine [lysosome] + 11 asparagine [lysosome] + 10 aspartate [lysosome] + 5 cysteine [lysosome] + 22 glutamate [lysosome] + 17 glutamine [lysosome] + 21 glycine [lysosome] + 6 histidine [lysosome] + 10 isoleucine [lysosome] + 31 leucine [lysosome] + 19 lysine [lysosome] + 12 methionine [lysosome] + 6 phenylalanine [lysosome] + 142 Pi [lysosome] + 12 proline [lysosome] + 20 serine [lysosome] + 12 threonine [lysosome] + 5 tryptophan [lysosome] + 4 tyrosine [lysosome] + 21 valine [lysosome]
   Genes: CTSB

44. (No9) (HMR_5285No9)
   6.6677e-06 prot_O14773 [extracellular] + pmet_HMR_5285 [lysosome] → 142 ADP [lysosome] + 21 alanine [lysosome] + 20 arginine [lysosome] + 11 asparagine [lysosome] + 10 aspartate [lysosome] + 5 cysteine [lysosome] + 22 glutamate [lysosome] + 17 glutamine [lysosome] + 21 glycine [lysosome] + 6 histidine [lysosome] + 10 isoleucine [lysosome] + 31 leucine [lysosome] + 19 lysine [lysosome] + 12 methionine [lysosome] + 6 phenylalanine [lysosome] + 142 Pi [lysosome] + 12 proline [lysosome] + 20 serine [lysosome] + 12 threonine [lysosome] + 5 tryptophan [lysosome] + 4 tyrosine [lysosome] + 21 valine [lysosome]
   Genes: TPP1

45. (No10) (HMR_5285No10)
   7.716e-07 prot_P14091 [extracellular] + pmet_HMR_5285 [lysosome] → 142 ADP [lysosome] + 21 alanine [lysosome] + 20 arginine [lysosome] + 11 asparagine [lysosome] + 10 aspartate [lysosome] + 5 cysteine [lysosome] + 22 glutamate [lysosome] + 17 glutamine [lysosome] + 21 glycine [lysosome] + 6 histidine [lysosome] + 10 isoleucine [lysosome] + 31 leucine [lysosome] + 19 lysine [lysosome] + 12 methionine [lysosome] + 6 phenylalanine [lysosome] + 142 Pi [lysosome] + 12 proline [lysosome] + 20 serine [lysosome] + 12 threonine [lysosome] + 5 tryptophan [lysosome] + 4 tyrosine [lysosome] + 21 valine [lysosome]
   Genes: CTSE

46. (arm) (arm_HMR_5286)
   96 ATP + GM2A + 96 H2O → pmet_HMR_5286  (lysosome)
   Genes: CTSA or LGMN or CTSH or CTSC or CTSD or CTSL or CTSV or CTSB or TPP1 or CTSE

47. (No1) (HMR_5286No1)
   1.5632e-07 prot_P10619 [extracellular] + pmet_HMR_5286 [lysosome] → 96 ADP [lysosome] + 10 alanine [lysosome] + 4 arginine [lysosome] + 3 asparagine [lysosome] + 9 aspartate [lysosome] + 8 cysteine [lysosome] + 11 glutamate [lysosome] + 4 glutamine [lysosome] + 13 glycine [lysosome] + 3 histidine [lysosome] + 12 isoleucine [lysosome] + 28 leucine [lysosome] + 11 lysine [lysosome] + 4 methionine [lysosome] + 5 phenylalanine [lysosome] + 96 Pi [lysosome] + 19 proline [lysosome] + 20 serine [lysosome] + 10 threonine [lysosome] + 3 tryptophan [lysosome] + 4 tyrosine [lysosome] + 12 valine [lysosome]
   Genes: CTSA

48. (No2) (HMR_5286No2)
   6.0386e-06 prot_Q99538 [extracellular] + pmet_HMR_5286 [lysosome] → 96 ADP [lysosome] + 10 alanine [lysosome] + 4 arginine [lysosome] + 3 asparagine [lysosome] + 9 aspartate [lysosome] + 8 cysteine [lysosome] + 11 glutamate [lysosome] + 4 glutamine [lysosome] + 13 glycine [lysosome] + 3 histidine [lysosome] + 12 isoleucine [lysosome] + 28 leucine [lysosome] + 11 lysine [lysosome] + 4 methionine [lysosome] + 5 phenylalanine [lysosome] + 96 Pi [lysosome] + 19 proline [lysosome] + 20 serine [lysosome] + 10 threonine [lysosome] + 3 tryptophan [lysosome] + 4 tyrosine [lysosome] + 12 valine [lysosome]
   Genes: LGMN

49. (No3) (HMR_5286No3)
   0.00010979 prot_P09668 [extracellular] + pmet_HMR_5286 [lysosome] → 96 ADP [lysosome] + 10 alanine [lysosome] + 4 arginine [lysosome] + 3 asparagine [lysosome] + 9 aspartate [lysosome] + 8 cysteine [lysosome] + 11 glutamate [lysosome] + 4 glutamine [lysosome] + 13 glycine [lysosome] + 3 histidine [lysosome] + 12 isoleucine [lysosome] + 28 leucine [lysosome] + 11 lysine [lysosome] + 4 methionine [lysosome] + 5 phenylalanine [lysosome] + 96 Pi [lysosome] + 19 proline [lysosome] + 20 serine [lysosome] + 10 threonine [lysosome] + 3 tryptophan [lysosome] + 4 tyrosine [lysosome] + 12 valine [lysosome]
   Genes: CTSH

50. (No4) (HMR_5286No4)
   9.4805e-07 prot_P53634 [extracellular] + pmet_HMR_5286 [lysosome] → 96 ADP [lysosome] + 10 alanine [lysosome] + 4 arginine [lysosome] + 3 asparagine [lysosome] + 9 aspartate [lysosome] + 8 cysteine [lysosome] + 11 glutamate [lysosome] + 4 glutamine [lysosome] + 13 glycine [lysosome] + 3 histidine [lysosome] + 12 isoleucine [lysosome] + 28 leucine [lysosome] + 11 lysine [lysosome] + 4 methionine [lysosome] + 5 phenylalanine [lysosome] + 96 Pi [lysosome] + 19 proline [lysosome] + 20 serine [lysosome] + 10 threonine [lysosome] + 3 tryptophan [lysosome] + 4 tyrosine [lysosome] + 12 valine [lysosome]
   Genes: CTSC

51. (No5) (HMR_5286No5)
   8.8464e-06 prot_P07339 [extracellular] + pmet_HMR_5286 [lysosome] → 96 ADP [lysosome] + 10 alanine [lysosome] + 4 arginine [lysosome] + 3 asparagine [lysosome] + 9 aspartate [lysosome] + 8 cysteine [lysosome] + 11 glutamate [lysosome] + 4 glutamine [lysosome] + 13 glycine [lysosome] + 3 histidine [lysosome] + 12 isoleucine [lysosome] + 28 leucine [lysosome] + 11 lysine [lysosome] + 4 methionine [lysosome] + 5 phenylalanine [lysosome] + 96 Pi [lysosome] + 19 proline [lysosome] + 20 serine [lysosome] + 10 threonine [lysosome] + 3 tryptophan [lysosome] + 4 tyrosine [lysosome] + 12 valine [lysosome]
   Genes: CTSD

52. (No6) (HMR_5286No6)
   5.5556e-06 prot_P07711 [extracellular] + pmet_HMR_5286 [lysosome] → 96 ADP [lysosome] + 10 alanine [lysosome] + 4 arginine [lysosome] + 3 asparagine [lysosome] + 9 aspartate [lysosome] + 8 cysteine [lysosome] + 11 glutamate [lysosome] + 4 glutamine [lysosome] + 13 glycine [lysosome] + 3 histidine [lysosome] + 12 isoleucine [lysosome] + 28 leucine [lysosome] + 11 lysine [lysosome] + 4 methionine [lysosome] + 5 phenylalanine [lysosome] + 96 Pi [lysosome] + 19 proline [lysosome] + 20 serine [lysosome] + 10 threonine [lysosome] + 3 tryptophan [lysosome] + 4 tyrosine [lysosome] + 12 valine [lysosome]
   Genes: CTSL

53. (No7) (HMR_5286No7)
   1.7806e-06 prot_O60911 [extracellular] + pmet_HMR_5286 [lysosome] → 96 ADP [lysosome] + 10 alanine [lysosome] + 4 arginine [lysosome] + 3 asparagine [lysosome] + 9 aspartate [lysosome] + 8 cysteine [lysosome] + 11 glutamate [lysosome] + 4 glutamine [lysosome] + 13 glycine [lysosome] + 3 histidine [lysosome] + 12 isoleucine [lysosome] + 28 leucine [lysosome] + 11 lysine [lysosome] + 4 methionine [lysosome] + 5 phenylalanine [lysosome] + 96 Pi [lysosome] + 19 proline [lysosome] + 20 serine [lysosome] + 10 threonine [lysosome] + 3 tryptophan [lysosome] + 4 tyrosine [lysosome] + 12 valine [lysosome]
   Genes: CTSV

54. (No8) (HMR_5286No8)
   7.6313e-07 prot_P07858 [extracellular] + pmet_HMR_5286 [lysosome] → 96 ADP [lysosome] + 10 alanine [lysosome] + 4 arginine [lysosome] + 3 asparagine [lysosome] + 9 aspartate [lysosome] + 8 cysteine [lysosome] + 11 glutamate [lysosome] + 4 glutamine [lysosome] + 13 glycine [lysosome] + 3 histidine [lysosome] + 12 isoleucine [lysosome] + 28 leucine [lysosome] + 11 lysine [lysosome] + 4 methionine [lysosome] + 5 phenylalanine [lysosome] + 96 Pi [lysosome] + 19 proline [lysosome] + 20 serine [lysosome] + 10 threonine [lysosome] + 3 tryptophan [lysosome] + 4 tyrosine [lysosome] + 12 valine [lysosome]
   Genes: CTSB

55. (No9) (HMR_5286No9)
   6.6677e-06 prot_O14773 [extracellular] + pmet_HMR_5286 [lysosome] → 96 ADP [lysosome] + 10 alanine [lysosome] + 4 arginine [lysosome] + 3 asparagine [lysosome] + 9 aspartate [lysosome] + 8 cysteine [lysosome] + 11 glutamate [lysosome] + 4 glutamine [lysosome] + 13 glycine [lysosome] + 3 histidine [lysosome] + 12 isoleucine [lysosome] + 28 leucine [lysosome] + 11 lysine [lysosome] + 4 methionine [lysosome] + 5 phenylalanine [lysosome] + 96 Pi [lysosome] + 19 proline [lysosome] + 20 serine [lysosome] + 10 threonine [lysosome] + 3 tryptophan [lysosome] + 4 tyrosine [lysosome] + 12 valine [lysosome]
   Genes: TPP1

56. (No10) (HMR_5286No10)
   7.716e-07 prot_P14091 [extracellular] + pmet_HMR_5286 [lysosome] → 96 ADP [lysosome] + 10 alanine [lysosome] + 4 arginine [lysosome] + 3 asparagine [lysosome] + 9 aspartate [lysosome] + 8 cysteine [lysosome] + 11 glutamate [lysosome] + 4 glutamine [lysosome] + 13 glycine [lysosome] + 3 histidine [lysosome] + 12 isoleucine [lysosome] + 28 leucine [lysosome] + 11 lysine [lysosome] + 4 methionine [lysosome] + 5 phenylalanine [lysosome] + 96 Pi [lysosome] + 19 proline [lysosome] + 20 serine [lysosome] + 10 threonine [lysosome] + 3 tryptophan [lysosome] + 4 tyrosine [lysosome] + 12 valine [lysosome]
   Genes: CTSE

57. (arm) (arm_HMR_5287)
   apocytochrome-C + 162 ATP + 162 H2O → pmet_HMR_5287  (lysosome)
   Genes: CTSA or LGMN or CTSH or CTSC or CTSD or CTSL or CTSV or CTSB or TPP1 or CTSE

58. (No1) (HMR_5287No1)
   1.5632e-07 prot_P10619 [extracellular] + pmet_HMR_5287 [lysosome] → 162 ADP [lysosome] + 38 alanine [lysosome] + 23 arginine [lysosome] + 5 asparagine [lysosome] + 14 aspartate [lysosome] + 6 cysteine [lysosome] + 15 glutamate [lysosome] + 7 glutamine [lysosome] + 28 glycine [lysosome] + 10 histidine [lysosome] + 6 isoleucine [lysosome] + 37 leucine [lysosome] + 14 lysine [lysosome] + 14 methionine [lysosome] + 10 phenylalanine [lysosome] + 162 Pi [lysosome] + 26 proline [lysosome] + 25 serine [lysosome] + 10 threonine [lysosome] + 3 tryptophan [lysosome] + 14 tyrosine [lysosome] + 20 valine [lysosome]
   Genes: CTSA

59. (No2) (HMR_5287No2)
   6.0386e-06 prot_Q99538 [extracellular] + pmet_HMR_5287 [lysosome] → 162 ADP [lysosome] + 38 alanine [lysosome] + 23 arginine [lysosome] + 5 asparagine [lysosome] + 14 aspartate [lysosome] + 6 cysteine [lysosome] + 15 glutamate [lysosome] + 7 glutamine [lysosome] + 28 glycine [lysosome] + 10 histidine [lysosome] + 6 isoleucine [lysosome] + 37 leucine [lysosome] + 14 lysine [lysosome] + 14 methionine [lysosome] + 10 phenylalanine [lysosome] + 162 Pi [lysosome] + 26 proline [lysosome] + 25 serine [lysosome] + 10 threonine [lysosome] + 3 tryptophan [lysosome] + 14 tyrosine [lysosome] + 20 valine [lysosome]
   Genes: LGMN

60. (No3) (HMR_5287No3)
   0.00010979 prot_P09668 [extracellular] + pmet_HMR_5287 [lysosome] → 162 ADP [lysosome] + 38 alanine [lysosome] + 23 arginine [lysosome] + 5 asparagine [lysosome] + 14 aspartate [lysosome] + 6 cysteine [lysosome] + 15 glutamate [lysosome] + 7 glutamine [lysosome] + 28 glycine [lysosome] + 10 histidine [lysosome] + 6 isoleucine [lysosome] + 37 leucine [lysosome] + 14 lysine [lysosome] + 14 methionine [lysosome] + 10 phenylalanine [lysosome] + 162 Pi [lysosome] + 26 proline [lysosome] + 25 serine [lysosome] + 10 threonine [lysosome] + 3 tryptophan [lysosome] + 14 tyrosine [lysosome] + 20 valine [lysosome]
   Genes: CTSH

61. (No4) (HMR_5287No4)
   9.4805e-07 prot_P53634 [extracellular] + pmet_HMR_5287 [lysosome] → 162 ADP [lysosome] + 38 alanine [lysosome] + 23 arginine [lysosome] + 5 asparagine [lysosome] + 14 aspartate [lysosome] + 6 cysteine [lysosome] + 15 glutamate [lysosome] + 7 glutamine [lysosome] + 28 glycine [lysosome] + 10 histidine [lysosome] + 6 isoleucine [lysosome] + 37 leucine [lysosome] + 14 lysine [lysosome] + 14 methionine [lysosome] + 10 phenylalanine [lysosome] + 162 Pi [lysosome] + 26 proline [lysosome] + 25 serine [lysosome] + 10 threonine [lysosome] + 3 tryptophan [lysosome] + 14 tyrosine [lysosome] + 20 valine [lysosome]
   Genes: CTSC

62. (No5) (HMR_5287No5)
   8.8464e-06 prot_P07339 [extracellular] + pmet_HMR_5287 [lysosome] → 162 ADP [lysosome] + 38 alanine [lysosome] + 23 arginine [lysosome] + 5 asparagine [lysosome] + 14 aspartate [lysosome] + 6 cysteine [lysosome] + 15 glutamate [lysosome] + 7 glutamine [lysosome] + 28 glycine [lysosome] + 10 histidine [lysosome] + 6 isoleucine [lysosome] + 37 leucine [lysosome] + 14 lysine [lysosome] + 14 methionine [lysosome] + 10 phenylalanine [lysosome] + 162 Pi [lysosome] + 26 proline [lysosome] + 25 serine [lysosome] + 10 threonine [lysosome] + 3 tryptophan [lysosome] + 14 tyrosine [lysosome] + 20 valine [lysosome]
   Genes: CTSD

63. (No6) (HMR_5287No6)
   5.5556e-06 prot_P07711 [extracellular] + pmet_HMR_5287 [lysosome] → 162 ADP [lysosome] + 38 alanine [lysosome] + 23 arginine [lysosome] + 5 asparagine [lysosome] + 14 aspartate [lysosome] + 6 cysteine [lysosome] + 15 glutamate [lysosome] + 7 glutamine [lysosome] + 28 glycine [lysosome] + 10 histidine [lysosome] + 6 isoleucine [lysosome] + 37 leucine [lysosome] + 14 lysine [lysosome] + 14 methionine [lysosome] + 10 phenylalanine [lysosome] + 162 Pi [lysosome] + 26 proline [lysosome] + 25 serine [lysosome] + 10 threonine [lysosome] + 3 tryptophan [lysosome] + 14 tyrosine [lysosome] + 20 valine [lysosome]
   Genes: CTSL

64. (No7) (HMR_5287No7)
   1.7806e-06 prot_O60911 [extracellular] + pmet_HMR_5287 [lysosome] → 162 ADP [lysosome] + 38 alanine [lysosome] + 23 arginine [lysosome] + 5 asparagine [lysosome] + 14 aspartate [lysosome] + 6 cysteine [lysosome] + 15 glutamate [lysosome] + 7 glutamine [lysosome] + 28 glycine [lysosome] + 10 histidine [lysosome] + 6 isoleucine [lysosome] + 37 leucine [lysosome] + 14 lysine [lysosome] + 14 methionine [lysosome] + 10 phenylalanine [lysosome] + 162 Pi [lysosome] + 26 proline [lysosome] + 25 serine [lysosome] + 10 threonine [lysosome] + 3 tryptophan [lysosome] + 14 tyrosine [lysosome] + 20 valine [lysosome]
   Genes: CTSV

65. (No8) (HMR_5287No8)
   7.6313e-07 prot_P07858 [extracellular] + pmet_HMR_5287 [lysosome] → 162 ADP [lysosome] + 38 alanine [lysosome] + 23 arginine [lysosome] + 5 asparagine [lysosome] + 14 aspartate [lysosome] + 6 cysteine [lysosome] + 15 glutamate [lysosome] + 7 glutamine [lysosome] + 28 glycine [lysosome] + 10 histidine [lysosome] + 6 isoleucine [lysosome] + 37 leucine [lysosome] + 14 lysine [lysosome] + 14 methionine [lysosome] + 10 phenylalanine [lysosome] + 162 Pi [lysosome] + 26 proline [lysosome] + 25 serine [lysosome] + 10 threonine [lysosome] + 3 tryptophan [lysosome] + 14 tyrosine [lysosome] + 20 valine [lysosome]
   Genes: CTSB

66. (No9) (HMR_5287No9)
   6.6677e-06 prot_O14773 [extracellular] + pmet_HMR_5287 [lysosome] → 162 ADP [lysosome] + 38 alanine [lysosome] + 23 arginine [lysosome] + 5 asparagine [lysosome] + 14 aspartate [lysosome] + 6 cysteine [lysosome] + 15 glutamate [lysosome] + 7 glutamine [lysosome] + 28 glycine [lysosome] + 10 histidine [lysosome] + 6 isoleucine [lysosome] + 37 leucine [lysosome] + 14 lysine [lysosome] + 14 methionine [lysosome] + 10 phenylalanine [lysosome] + 162 Pi [lysosome] + 26 proline [lysosome] + 25 serine [lysosome] + 10 threonine [lysosome] + 3 tryptophan [lysosome] + 14 tyrosine [lysosome] + 20 valine [lysosome]
   Genes: TPP1

67. (No10) (HMR_5287No10)
   7.716e-07 prot_P14091 [extracellular] + pmet_HMR_5287 [lysosome] → 162 ADP [lysosome] + 38 alanine [lysosome] + 23 arginine [lysosome] + 5 asparagine [lysosome] + 14 aspartate [lysosome] + 6 cysteine [lysosome] + 15 glutamate [lysosome] + 7 glutamine [lysosome] + 28 glycine [lysosome] + 10 histidine [lysosome] + 6 isoleucine [lysosome] + 37 leucine [lysosome] + 14 lysine [lysosome] + 14 methionine [lysosome] + 10 phenylalanine [lysosome] + 162 Pi [lysosome] + 26 proline [lysosome] + 25 serine [lysosome] + 10 threonine [lysosome] + 3 tryptophan [lysosome] + 14 tyrosine [lysosome] + 20 valine [lysosome]
   Genes: CTSE

68. (arm) (arm_HMR_5288)
   175 ATP + glycogenin + 175 H2O → pmet_HMR_5288  (cytosol)
   Genes: HACD1 or HACD2

69. (No1) (HMR_5288No1)
   pmet_HMR_5288 [cytosol] + 6.6138e-11 prot_B0YJ81 [extracellular] → 175 ADP [cytosol] + 22 alanine [cytosol] + 12 arginine [cytosol] + 12 asparagine [cytosol] + 26 aspartate [cytosol] + 6 cysteine [cytosol] + 15 glutamate [cytosol] + 14 glutamine [cytosol] + 18 glycine [cytosol] + 9 histidine [cytosol] + 12 isoleucine [cytosol] + 39 leucine [cytosol] + 18 lysine [cytosol] + 8 methionine [cytosol] + 20 phenylalanine [cytosol] + 175 Pi [cytosol] + 15 proline [cytosol] + 31 serine [cytosol] + 25 threonine [cytosol] + 7 tryptophan [cytosol] + 13 tyrosine [cytosol] + 28 valine [cytosol]
   Genes: HACD1

70. (No2) (HMR_5288No2)
   pmet_HMR_5288 [cytosol] + 6.6138e-11 prot_Q6Y1H2 [extracellular] → 175 ADP [cytosol] + 22 alanine [cytosol] + 12 arginine [cytosol] + 12 asparagine [cytosol] + 26 aspartate [cytosol] + 6 cysteine [cytosol] + 15 glutamate [cytosol] + 14 glutamine [cytosol] + 18 glycine [cytosol] + 9 histidine [cytosol] + 12 isoleucine [cytosol] + 39 leucine [cytosol] + 18 lysine [cytosol] + 8 methionine [cytosol] + 20 phenylalanine [cytosol] + 175 Pi [cytosol] + 15 proline [cytosol] + 31 serine [cytosol] + 25 threonine [cytosol] + 7 tryptophan [cytosol] + 13 tyrosine [cytosol] + 28 valine [cytosol]
   Genes: HACD2